Succinyl-CoA degradation in Neogobius melanostomus

Class: Ketone metabolism. Proteins placed by automatic annotation (unreviewed entries).

Sub-pathway: acetoacetyl-CoA from succinyl-CoA
Step 1 of 1: 3-oxoacid CoA-transferase (EC 2.8.3.5). Genes: ENSNMLG00000015956.1 (A0A8C6UN56)
  a 3-oxo acid + succinyl-CoA = a 3-oxoacyl-CoA + succinate [RHEA:24564]
Step 1 of 1: 3-oxoacid CoA-transferase (EC 2.8.3.5). Genes: ENSNMLG00000015956.1 (A0A8C6UK23)
  a 3-oxo acid + succinyl-CoA = a 3-oxoacyl-CoA + succinate [RHEA:24564]
  acetoacetate + succinyl-CoA = acetoacetyl-CoA + succinate [RHEA:25480]
